Organism: Vibrio aquaticus. Proteins placed by automatic annotation (unreviewed entries).

Sub-pathway: GMP from XMP (L-Gln route)
Step 1 of 1: GMP synthase (glutamine-hydrolyzing) (EC 6.3.5.2). Genes: guaA (EJ063_12660, A0A432CWW1)
  XMP + L-glutamine + ATP + H2O = GMP + L-glutamate + AMP + diphosphate + 2 H(+) [RHEA:11680]

Pathway: GMP biosynthesis (purine metabolism) in Vibrio aquaticus.
